280871.6 (emmamglass/ProbioticsAndWomensHealth): Methane metabolism
Organism: Mycolicibacterium llatzerense
16 reactions and 42 genes.
The model file names no subsystems; reactions are grouped by the subsystem or pathway that their identifiers have in BiGG, VMH, KEGG or MetaCyc, so a group may be only a fragment of its pathway.
The model names genes by KEGG entries, such as nsd:BST91_05265. These are probably homologs, not this organism's own genes.

- CoM-S-S-CoB + Dihydromethanophenazine <-> HTP + Methanophenazine + CoM in the cytosol. Coenzyme B:coenzyme M:methanophenazine oxidoreductase (EC 1.8.98.1), encoded by nsd:BST91_05265.
- L-Glutamate + Methanamine <-> N-Methyl-L-glutamate + NH3 in the cytosol. Methylamine:L-glutamate N-methyltransferase (EC 2.1.1.21), encoded by gac:GACE_0276.
- (2S)-2-(phosphonatooxy)propanoate + GTP <-> lactyl-(2)-diphospho-(5')-guanosine + PPi in the cytosol. GTP:2-phospho-L-lactate guanylyltransferase (EC 2.7.7.68), encoded by mmal:CKJ54_17295.
- 7,8-didemethyl-8-hydroxy-5-deazariboflavin + lactyl-(2)-diphospho-(5')-guanosine -> 10-[(2S,3S,4R)-5-{[(1S)-1-carboxylatoethyl phosphonato]oxy}-2,3,4-trihydroxypentyl]-8-hydroxy- 2,4-dioxo-2H,3H,4H,10H-pyrimido[4,5-b]quinolin-3-ide + H+ + GMP in the cytosol. (2S)-Lactyl-2-Diphospho-5'-Guanosine:7,8-Didemethyl-8-Hydroxy-5-Deazariboflavin Lactylphosphotransferase (EC 2.7.8.28), encoded by mmc:Mmcs_1324.
- 10-[(2S,3S,4R)-5-{[(1S)-1-carboxylatoethyl phosphonato]oxy}-2,3,4-trihydroxypentyl]-8-hydroxy- 2,4-dioxo-2H,3H,4H,10H-pyrimido[4,5-b]quinolin-3-ide + L-Glutamate + GTP -> Coenzyme F420-1 + Phosphate + GDP + H+ in the cytosol. L-glutamate:coenzyme F420-0 ligase (GDP-forming) (EC 6.3.2.31), encoded by mmc:Mmcs_1323 or rxy:Rxyl_0973.
- Coenzyme F420-1 + L-Glutamate + GTP -> Phosphate + GDP + H+ + Coenzyme F420 in the cytosol. L-glutamate:coenzyme F420-1 ligase (GDP-forming) (EC 6.3.2.34), encoded by mmc:Mmcs_1323 or rxy:Rxyl_0973.
- Reduced coenzyme F420 + 5,10-Methylenetetrahydromethanopterin <-> Coenzyme F420 + 5-Methyl-H4MPT + H+ in the cytosol. 5,10-Methylenetetrahydromethanopterin:coenzyme-F420 oxidoreductase (EC 1.5.98.2, 1.5.99.11), encoded by mig:Metig_1293 or barc:AOA65_0782 or mdu:MDUV_40590 or rtn:A6122_0692 or aym:YM304_13900 or fal:FRAAL4875 or mir:OCQ_29400 or gpo:GPOL_c36980 or mdx:BTO20_10285 or mtp:Mthe_0205 or abai:IMCC26256_111288 or mbu:Mbur_2372 or src:M271_09195 or npl:FGF80_09575 or mthn:4412656_03260 or tcu:Tcur_0507 or salr:FQU85_08510 or mfj:MFLOJ_08070 or haly:HYG82_12020 or mft:XA26_06010 or mye:AB431_15950 or sti:Sthe_2316.
- H+ + Coenzyme F420 + H2 <-> Reduced coenzyme F420 in the cytosol. Hydrogen:Coenzyme F420 Oxidoreductase (EC 1.12.98.1), encoded by mfc:BRM9_2251.
- NADP + Formate -> NADPH + CO2 in the cytosol. Formate dehydrogenase (NADP+) (EC 1.17.1.10, 1.2.1.43), encoded by adg:Adeg_0156.
- H2O + 2 S-Adenosyl-L-methionine + p-hydroxyphenylpyruvate + 4--1-D-Ribitylamino-5-aminouracil -> 7,8-didemethyl-8-hydroxy-5-deazariboflavin + NH3 + 2 L-Methionine + 3 H+ + Oxalate + 2 5'-Deoxyadenosine in the cytosol. 4-hydroxyphenylpyruvate:5-amino-6-(D-ribitylamino)uracil 4-hydroxybenzyltransferase (EC 2.5.1.77), encoded by mft:XA26_45380.
- Glycerone-phosphate + Glyceraldehyde3-phosphate <-> D-fructose-1,6-bisphosphate in the cytosol. Fructose-Bisphosphate Aldolase, Putative (EC 4.1.2.13), encoded by msao:MYCSP_19995.
- D-fructose-1,6-bisphosphate + H2O <-> Phosphate + D-fructose-6-phosphate in the cytosol. Fructose-1,6-Bisphosphatase, Putative / D-Fructose-1,6-Bisphosphate 1-Phosphohydrolase, Putative / Fbpase, Putative (EC 3.1.3.11), encoded by mva:Mvan_4648.
- ATP + D-fructose-6-phosphate <-> ADP + H+ + D-fructose-1,6-bisphosphate in the cytosol. Phosphofructokinase (EC 2.7.1.11), encoded by mcb:Mycch_1833.
- GSH + Formaldehyde <-> S-(Hydroxymethyl)glutathione in the cytosol. S-(Hydroxymethyl)Glutathione Synthase (EC 4.4.1.22), encoded by mamo:A6B35_25035.
- NAD + S-(Hydroxymethyl)glutathione <-> S-Formylglutathione + NADH + H+ in the cytosol. RXN-2962 (EC 1.-.-.-, 1.1.1.284), encoded by myv:G155_05085 or mhas:MHAS_03650 or gpo:GPOL_c28920 or bts:Btus_1061 or mdx:BTO20_35350.
- H4MPT + L-Serine <-> H2O + Glycine + 5,10-Methylenetetrahydromethanopterin in the cytosol. 5,10-methylenetetrahydromethanopterin:glycine hydroxymethyltransferase (EC 2.1.2.-, 2.1.2.1), encoded by rop:ROP_14970 or mgro:FZ046_26460.